One subsystem of ecModel_batch (Yeast-Species-GEMs, ec_Komagataella_pastoris_GEM), a genome-scale metabolic model of Komagataella pastoris (genes given as their S. cerevisiae orthologs): 20 reactions and 9 genes.

1. urate:oxygen oxidoreductase, EC 1.7.3.3
   H2O + oxygen + urate -> hydrogen peroxide + 5-hydroxyisourate  (cytoplasm)
   Genes: PAS_chr2-2_0278

2. 5-hydroxyisourate amidohydrolase, EC 3.5.2.17
   H2O + 5-hydroxyisourate -> H+ + 5-hydroxy-2-oxo-4-ureido-2,5-dihydro-1H-imidazole-5-carboxylate  (cytoplasm)
   Genes: PAS_chr1-4_0329

3. "phenylacetate,[reduced DPH---hemoprotein reductase]:oxygen oxidoreductase (2-hydroxylating)", EC 1.14.13.-
   H2O + NAD + (2-hydroxyphenyl)acetate -> H+ + NADH + oxygen + phenylacetic acid  (cytoplasm)
   Genes: PAS_chr3_0864

4. "salicylate,DH:oxygen oxidoreductase (1-hydroxylating, decarboxylating)", EC 1.14.13.1
   2 H+ + NADH + oxygen + salicylate -> carbon dioxide + H2O + NAD + catechol  (cytoplasm)
   Genes: PAS_chr3_0010 or PAS_chr3_0010 or PAS_chr3_0013

5. Methanol:oxygen oxidereductase, EC 1.1.3.13
   oxygen + methanol -> formaldehyde + hydrogen peroxide  (cytoplasm)
   Genes: PAS_chr4_0821

6. 4-Carboxymethylenebut-2-en-4-olide lactonohydrolase, EC 3.1.1.45
   H2O + 4-carboxylatomethylenebut-2-en-4-olide -> H+ + maleylacetate  (cytoplasm)

7. 4-carboxymethylenebut-2-en-4-olide lactonohydrolase, EC 3.1.1.45
   H2O + trans-4-carboxymethylenebut-2-en-4-olide -> H+ + maleylacetate  (cytoplasm)

8. "2-Carboxy-2,5-dihydro-5-oxofuran-2-acetate lyase (decyclizing)", EC 5.5.1.2
   2-(carboxymethyl)-5-oxo-2,5-dihydro-2-furoate -> H+ + 3-carboxy-cis,cis-muconate  (cytoplasm)

9. Urea amidohydrolase (reversible), EC 3.5.1.5
   2 ammonium + carbon dioxide -> 2 H+ + H2O + urea  (cytoplasm)

10. Urea amidohydrolase, EC 3.5.1.5
   2 H+ + H2O + urea -> 2 ammonium + carbon dioxide  (cytoplasm)

11. 2-dehydro-3-deoxy-L-rhamnonate (S)-lactaldehyde lyase (pyruvate-forming), EC 4.1.2.53
   2-dehydro-3-deoxy-L-rhamnonate -> (S)-lactaldehyde + pyruvate  (cytoplasm)
   Genes: PAS_chr4_0341

12. 2-dehydro-3-deoxy-L-rhamnonate (S)-lactaldehyde lyase (pyruvate-forming) (reversible), EC 4.1.2.53
   (S)-lactaldehyde + pyruvate -> 2-dehydro-3-deoxy-L-rhamnonate  (cytoplasm)
   Genes: PAS_chr4_0341

13. L-Rhamnonate hydro-lyase, EC 4.2.1.90
   L-rhamnonate -> H2O + 2-dehydro-3-deoxy-L-rhamnonate  (cytoplasm)
   Genes: PAS_chr4_0338

14. "L-rhamno-1,4-lactone lactonohydrolase", EC 3.1.1.65
   H2O + L-rhamnono-1,4-lactone -> H+ + L-rhamnonate  (cytoplasm)
   Genes: PAS_chr4_0339

15. L-rhamnofuranose:D+ 1-oxidoreductase, EC 1.1.1.173
   NAD + L-rhamnofuranose -> H+ + NADH + L-rhamnono-1,4-lactone  (cytoplasm)
   Genes: PAS_chr4_0338

16. L-rhamnose:DP+ 1-oxidoreductase, EC 1.1.1.377, 1.1.1.378
   H+ + NADPH + L-rhamnono-1,4-lactone -> NADP(+) + L-rhamnose  (cytoplasm)
   Genes: PAS_chr4_0338

17. L-rhamnose:DP+ 1-oxidoreductase (reversible), EC 1.1.1.377, 1.1.1.378
   NADP(+) + L-rhamnose -> H+ + NADPH + L-rhamnono-1,4-lactone  (cytoplasm)
   Genes: PAS_chr4_0338

18. L-rhamnose:D+ 1-oxidoreductase, EC 1.1.1.378
   H+ + NADH + L-rhamnono-1,4-lactone -> NAD + L-rhamnose  (cytoplasm)
   Genes: PAS_chr4_0338

19. L-rhamnose:D+ 1-oxidoreductase (reversible), EC 1.1.1.378
   NAD + L-rhamnose -> H+ + NADH + L-rhamnono-1,4-lactone  (cytoplasm)
   Genes: PAS_chr4_0338

20. L-rhamnofuranose:D+ 1-oxidoreductase (reversible), EC 1.1.1.173
   H+ + NADH + L-rhamnono-1,4-lactone -> NAD + L-rhamnofuranose  (cytoplasm)
   Genes: PAS_chr4_0338

Subsystem: Microbial metabolism in diverse environments